L-histidine degradation into L-glutamate in Kribbella jiaozuonensis

Class: Amino-acid degradation. Proteins placed by automatic annotation (unreviewed entries).

Sub-pathway: N-formimidoyl-L-glutamate from L-histidine
Step 1 of 3: histidine ammonia-lyase (EC 4.3.1.3). Genes: hutH (FDA38_23410, A0A4U3LQR9)
  L-histidine = trans-urocanate + NH4(+) [RHEA:21232]
Step 2 of 3: urocanate hydratase (EC 4.2.1.49). Genes: hutU (FDA38_23415, A0A4V6XB51)
  4-imidazolone-5-propanoate = trans-urocanate + H2O [RHEA:13101]
Step 3 of 3: imidazolonepropionase (EC 3.5.2.7). Genes: hutI (FDA38_23450, A0A4U3LRK9)
  4-imidazolone-5-propanoate + H2O = N-formimidoyl-L-glutamate [RHEA:23660]
